A KEGG organism pathway
Organism: Mycolicibacterium wolinskyi str. Jessa 2025
Derived from the reference map by orthology, which does not show that the pathway is active here.
Only part of this genome's gene assignments is listed here.

## Reaction sequence 1 (genes listed for only part of it)
Step 1: L-Glutamate => 4-Aminobutanoate. L-Glutamate <=> 4-Aminobutanoate + CO2 (R00261, EC 4.1.1.15). Catalysed by glutamate decarboxylase: ACOI2T_28575.
Step 2: 4-Aminobutanoate <=> Succinate semialdehyde. 4-Aminobutanoate + 2-Oxoglutarate <=> Succinate semialdehyde + L-Glutamate (R01648, EC 2.6.1.19). Catalysed by 4-aminobutyrate aminotransferase / (S)-3-amino-2-methylpropionate transaminase / 5-aminovalerate transaminase: gabT (ACOI2T_20445), gabT (ACOI2T_25845), gabT (ACOI2T_33120).
Step 3: Succinate semialdehyde => Succinate. Reaction R00713 or R00714.

## Further reactions
* L-Glutamate <=> Ammonia + 2-Oxoglutarate. L-Glutamate + NADP+ + H2O <=> 2-Oxoglutarate + Ammonia + NADPH + H+ (R00248, EC 1.4.1.4). Catalysed by glutamate dehydrogenase (NADP+): gdhA (ACOI2T_07170).
* L-Glutamine => Ammonia + L-Glutamate. L-Glutamine + H2O <=> L-Glutamate + Ammonia (R00256, EC 3.5.1.2, 6.3.5.5). Catalysed by glutaminase: glsA (ACOI2T_15155); carbamoyl-phosphate synthase large subunit: carB (ACOI2T_19865); carbamoyl-phosphate synthase small subunit: carA (ACOI2T_19870).
* L-Glutamine => Carbamoyl phosphate. 2 ATP + L-Glutamine + HCO3- + H2O <=> 2 ADP + Orthophosphate + L-Glutamate + Carbamoyl phosphate (R00575, EC 6.3.5.5). Catalysed by carbamoyl-phosphate synthase large subunit: carB; carbamoyl-phosphate synthase small subunit: carA.
* L-Glutamine => D-Glucosamine 6-phosphate. L-Glutamine + D-Fructose 6-phosphate <=> L-Glutamate + D-Glucosamine 6-phosphate (R00768, EC 2.6.1.16). Catalysed by glutamine---fructose-6-phosphate transaminase (isomerizing): glmS (ACOI2T_28625).
* L-Glutamine => 5-Phosphoribosylamine. 5-Phosphoribosylamine + Diphosphate + L-Glutamate <=> L-Glutamine + 5-Phospho-alpha-D-ribose 1-diphosphate + H2O (R01072, EC 2.4.2.14). Catalysed by amidophosphoribosyltransferase: purF (ACOI2T_04820).
* N-(L-Arginino)succinate => Fumarate. N-(L-Arginino)succinate <=> Fumarate + L-Arginine (R01086, EC 4.3.2.1). Catalysed by argininosuccinate lyase: argH (ACOI2T_15430).

The pathway described above: Alanine, aspartate and glutamate metabolism - Mycolicibacterium wolinskyi str. Jessa 2025
KEGG pathway mwj00250
Class: Metabolism > Amino acid metabolism
